Organism: Fusarium gaditjirri. Proteins placed by automatic annotation (unreviewed entries).

Other members. Genes: FGADI_8718 (A0A8H4WTR8), FGADI_1310 (A0A8H4X2R4)

Pathway: oxidative phosphorylation (energy metabolism) in Fusarium gaditjirri.
